# Solute transport > carrier-mediated transport > BART superfamily > BASS family

Organism: Musa acuminata
Source: MapMan bin assignment (PLAZA 5.0)

Solute transport > carrier-mediated transport > BART superfamily > BASS family > 2-keto acid transporter (BAT) (6):
Ma01_g03710, Ma01_g23130, Ma03_g20360, Ma06_g03360, Ma09_g24810, Ma10_g10690

Solute transport > carrier-mediated transport > BART superfamily > BASS family > small solute transporter (BASS) (1):
Ma06_g18800

Identifier: 24.2.5.1
Parent bin: Solute transport > carrier-mediated transport > BART superfamily
Child terms with annotated genes: Solute transport > carrier-mediated transport > BART superfamily > BASS family > 2-keto acid transporter (BAT) (6); Solute transport > carrier-mediated transport > BART superfamily > BASS family > small solute transporter (BASS) (1)
